Phosphatidylethanolamine biosynthesis in Herbidospora solisilvae

Class: Phospholipid metabolism. Proteins placed by automatic annotation (unreviewed entries).

Sub-pathway: phosphatidylethanolamine from CDP-diacylglycerol
Step 2 of 2: phosphatidylserine decarboxylase (EC 4.1.1.65). Genes: psd (GT755_30755, A0A7C9NL67)
  a 1,2-diacyl-sn-glycero-3-phospho-L-serine + H(+) = a 1,2-diacyl-sn-glycero-3-phosphoethanolamine + CO2 [RHEA:20828]
